# Histidine metabolism - Solenopsis invicta (red fire ant)
KEGG pathway soc00340
Organism: Solenopsis invicta (red fire ant) (Eukaryotes > Animals > Insects > Hymenoptera)
Projected from a reference pathway through KEGG orthologs, so not all of it need apply to this organism.
Class: Metabolism > Amino acid metabolism

[Reactions]
  Imidazole-4-acetaldehyde => Imidazole-4-acetate. Imidazole-4-acetaldehyde + NAD+ + H2O <=> Imidazole-4-acetate + NADH + H+ (R04065, EC 1.2.1.3). Catalysed by aldehyde dehydrogenase (NAD+): 105192904, Aldh (105197432); aldehyde dehydrogenase family 7 member A1: 105195464, 105206389, 120356859.
  Carnosine => L-Histidine. Carnosine + H2O <=> beta-Alanine + L-Histidine (R01166, EC 3.4.13.18). Catalysed by cytosolic nonspecific dipeptidase: Cndp2 (105196148).
  L-Histidine => Histamine. L-Histidine <=> Histamine + CO2 (R01167, EC 4.1.1.22). Catalysed by histidine decarboxylase: Hdc (105193202).
  Carnosine => beta-Alanyl-N(pi)-methyl-L-histidine. S-Adenosyl-L-methionine + Carnosine <=> S-Adenosyl-L-homocysteine + beta-Alanyl-N(pi)-methyl-L-histidine (R02144, EC 2.1.1.22). Catalysed by carnosine N-methyltransferase: 105195013.
